MapMan bin: RNA processing > RNA 3'-end processing > snRNA maturation > DSP snRNA processing complex > nuclease component CPSF73-I
Species: Trochodendron aralioides
Database: MapMan bin assignment (PLAZA 5.0)
Identifier: 16.3.2.1.5
Parent bin: RNA processing > RNA 3'-end processing > snRNA maturation > DSP snRNA processing complex

Genes assigned to this bin (2):
- TAR629G1401
- TAR629G1852
